One subsystem of EMBL GEMs Hirschia baltica ATCC 49814, a genome-scale metabolic model of Hirschia baltica ATCC 49814: 21 reactions and 19 genes.
The model file names no subsystems; reactions are grouped by the subsystem or pathway that their identifiers have in BiGG, VMH, KEGG or MetaCyc, so a group may be only a fragment of its pathway.

reaction | equation | compartment | EC | gene rule | PMID
3-hydroxyisobutyryl-CoA hydrolase | H2O + (S)-3-Hydroxyisobutyryl-CoA => CoA + H+ + 3-Hydroxy-2-methylpropanoate | cytosol | 3.1.2.4 | - | -
3-hydroxyisobutyrate dehydrogenase | NAD+ + 3-Hydroxy-2-methylpropanoate => H+ + NADH + (S)-Methylmalonate semialdehyde | cytosol | 1.1.1.35 | WP_015828524.1 | -
Acetolactate synthase | H+ + 2 Pyruvate => (S)-2-Acetolactate + CO2 | cytosol | 2.2.1.6 | WP_015826319.1 and WP_015826320.1 | -
Ketol-acid reductoisomerase (2,3-dihydroxy-3-methylbutanoate) | (R)-2,3-Dihydroxy-3-methylbutanoate + NADP+ <=> (S)-2-Acetolactate + H+ + NADPH | cytosol | 1.1.1.86 | WP_015826322.1 | -
Acyl CoA dehydrogenase  isobutyryl CoA | O2 + 2 Isobutyryl-CoA => 2 H2O + 2 2-Methylprop-2-enoyl-CoA | cytosol | 1.3.99.2 | WP_015828525.1 | -
Dihydroxy-acid dehydratase (2,3-dihydroxy-3-methylbutanoate) | (R)-2,3-Dihydroxy-3-methylbutanoate => 3-Methyl-2-oxobutanoate + H2O | cytosol | 4.2.1.9 | WP_015827020.1 or WP_015828483.1 | -
2-isopropylmalate synthase | 3-Methyl-2-oxobutanoate + Acetyl-CoA + H2O => 3-Carboxy-3-hydroxy-4-methylpentanoate + CoA + H+ | cytosol | 2.3.3.13 | WP_015826330.1 | -
2-isopropylmalate hydratase | 2-Isopropylmaleate + H2O <=> 3-Carboxy-3-hydroxy-4-methylpentanoate | cytosol | 4.2.1.33 | WP_015826739.1 or (WP_015826739.1 and WP_015827370.1) or (WP_015826739.1 and WP_015828135.1) or (WP_015827344.1 and WP_015828135.1) | -
Valine dehydrogenase | H2O + NAD+ + L-Valine <=> 3-Methyl-2-oxobutanoate + H+ + NADH + Ammonium | cytosol | 1.4.1.23, 1.4.1.9 | WP_015827963.1 | -
Valine transaminase | 2-Oxoglutarate + L-Valine <=> 3-Methyl-2-oxobutanoate + L-Glutamate | cytosol | 2.6.1.6 | WP_012778176.1 or WP_015826683.1 | -
Isoleucine transaminase | 2-Oxoglutarate + L-Isoleucine <=> (S)-3-Methyl-2-oxopentanoate + L-Glutamate | cytosol | 2.6.1.42 | WP_012778176.1 or WP_015826683.1 | -
Leucine transaminase | 2-Oxoglutarate + L-Leucine <=> 4-Methyl-2-oxopentanoate + L-Glutamate | cytosol | 2.6.1.67 | WP_015826683.1 | -
Leucine transaminase (irreversible) | 4-Methyl-2-oxopentanoate + L-Glutamate => 2-Oxoglutarate + L-Leucine | cytosol | 2.6.1.67 | WP_012778176.1 | -
L leucine dehydrogenase | H2O + L-Leucine + NAD+ <=> 4-Methyl-2-oxopentanoate + H+ + NADH + Ammonium | cytosol | 1.4.1.9 | WP_015827963.1 | -
3-isopropylmalate dehydrogenase | 3-Carboxy-2-hydroxy-4-methylpentanoate + NAD+ => 3-Carboxy-4-methyl-2-oxopentanoate + H+ + NADH | cytosol | 1.1.1.85 | WP_015828132.1 | -
2-Oxo-4-methyl-3-carboxypentanoate decarboxylation | 3-Carboxy-4-methyl-2-oxopentanoate + H+ => 4-Methyl-2-oxopentanoate + CO2 | cytosol | 1.1.1.85 | none (spontaneous) | -
3-isopropylmalate dehydratase | 3-Carboxy-2-hydroxy-4-methylpentanoate <=> 2-Isopropylmaleate + H2O | cytosol | 4.2.1.33 | WP_015826739.1 or (WP_015826739.1 and WP_015827370.1) or (WP_015826739.1 and WP_015828135.1) or (WP_015827344.1 and WP_015828135.1) | -
L-threonine deaminase | L-Threonine => 2-Oxobutanoate + Ammonium | cytosol | 4.3.1.19 | WP_015826432.1 or WP_015827647.1 or WP_049763112.1 | -
2-aceto-2-hydroxybutanoate synthase | 2-Oxobutanoate + H+ + Pyruvate => (S)-2-Aceto-2-hydroxybutanoate + CO2 | cytosol | 2.2.1.6 | WP_015826319.1 and WP_015826320.1 | -
Ketol-acid reductoisomerase (2-Acetolactate) | (S)-2-Aceto-2-hydroxybutanoate + H+ + NADPH <=> (R)-2,3-Dihydroxy-3-methylpentanoate + NADP+ | cytosol | 1.1.1.86 | WP_015826322.1 | -
Dihydroxy-acid dehydratase (2,3-dihydroxy-3-methylpentanoate) | (R)-2,3-Dihydroxy-3-methylpentanoate => (S)-3-Methyl-2-oxopentanoate + H2O | cytosol | 4.2.1.9 | WP_015827020.1 or WP_015828483.1 | -

Genes: WP_015826319.1, WP_015826320.1, WP_015828525.1, WP_015827020.1, WP_015828483.1, WP_015828524.1, WP_012778176.1, WP_015826683.1, WP_015828132.1, WP_015826739.1, WP_015827370.1, WP_015828135.1, WP_015827344.1, WP_015826330.1, WP_015826322.1, WP_015827963.1, WP_015826432.1, WP_015827647.1, WP_049763112.1

Subsystem: Valine, leucine, and isoleucine metabolism